Growth and developmental processes

Organism: Cucumis melo
Source: Plant Reactome R-CML-9030769; GO: developmental process (GO:0032502)

Inferred computationally, by protein orthology, from the curated rice pathway; names of forms and residue numbers follow that pathway's proteins.

Sub-pathways:
- Reproductive structure development
- Vegetative structure development

Participating genes (sub-pathways included) (162): LOC103482689, LOC103482831, LOC103483540, LOC103483649, LOC103484339, LOC103484487, LOC103484598, LOC103484875, LOC103485023, LOC103485270, LOC103485509, LOC103485761, LOC103485829, LOC103485877, LOC103485910, LOC103486124, LOC103486568, LOC103486585, LOC103486610, LOC103486778, LOC103486994, LOC103487748, LOC103487815, LOC103487873, LOC103487981, LOC103488487, LOC103488507, LOC103488787, LOC103488818, LOC103488898, LOC103489837, LOC103490009, LOC103490037, LOC103490499, LOC103490962, LOC103490990, LOC103491031, LOC103491068, LOC103491181, LOC103491256, LOC103491337, LOC103491436, LOC103491583, LOC103491608, LOC103491723, LOC103491928, LOC103492696, LOC103492732, LOC103492943, LOC103493434, LOC103494074, LOC103494259, LOC103494392, LOC103494684, LOC103494919, LOC103495108, LOC103495259, LOC103495722, LOC103495723, LOC103496282, LOC103496426, LOC103496729, LOC103497155, LOC103497196, LOC103497331, LOC103497409, LOC103497941, LOC103498239, LOC103498306, LOC103498412, LOC103498967, LOC103499123, LOC103499376, LOC103499427, LOC103500156, LOC103500220, LOC103500409, LOC103500741, LOC103500751, LOC103501008, LOC103501033, LOC103501432, LOC103501541, LOC103501600, LOC103501891, LOC103501953, LOC103501976, LOC103502521, LOC103502598, LOC103502624, LOC103502844, LOC103503670, LOC103503672, LOC103503674, LOC103504550, LOC103504578, LOC103504706, MELO3C002057.2, MELO3C002132.2, MELO3C003768.2, MELO3C003812.2, MELO3C003938.2, MELO3C004019.2, MELO3C004208.2, MELO3C004382.2, MELO3C004546.2, MELO3C005396.2, MELO3C005795.2, MELO3C006239.2, MELO3C006552.2, MELO3C006664.2, MELO3C006717.2, MELO3C007018.2, MELO3C007155.2, MELO3C007207.2, MELO3C007863.2, MELO3C008726.2, MELO3C008882.2, MELO3C008991.2, MELO3C009521.2, MELO3C010925.2, MELO3C011372.2, MELO3C011652.2, MELO3C012042.2, MELO3C012363.2, MELO3C012607.2, MELO3C013003.2, MELO3C013124.2, MELO3C013141.2, MELO3C013635.2, MELO3C013911.2, MELO3C014261.2, MELO3C016272.2, MELO3C016781.2, MELO3C017012.2, MELO3C017357.2, MELO3C017639.2, MELO3C017848.2, MELO3C018429.2, MELO3C019102.2, MELO3C019731.2, MELO3C019799.2, MELO3C019995.2, MELO3C020718.2, MELO3C021456.2, MELO3C021946.2, MELO3C023021.2, MELO3C023046.2, MELO3C023047.2, MELO3C023310.2, MELO3C024138.2, MELO3C024175.2, MELO3C024260.2, MELO3C024739.2, MELO3C025597.2, MELO3C025713.2, MELO3C025726.2, MELO3C026161.2, MELO3C026410.2, MELO3C026547.2, MELO3C028893.2, MELO3C034031.2